Tricarboxylic acid cycle in Lentzea jiangxiensis

Class: Carbohydrate metabolism. Proteins placed by automatic annotation (unreviewed entries).

Sub-pathway: isocitrate from oxaloacetate
Step 1 of 2: citrate synthase (unknown stereospecificity) (EC 2.3.3.16); citrate (Si)-synthase (EC 2.3.3.1). Genes: SAMN05421507_104121 (A0A1H0MUL0), SAMN05421507_12141 (A0A1H0WQ21)
  oxaloacetate + acetyl-CoA + H2O = citrate + CoA + H(+) [RHEA:16845]
Step 2 of 2: aconitate hydratase (EC 4.2.1.3). Genes: SAMN05421507_105276 (A0A1H0Q3B5)
  citrate = D-threo-isocitrate [RHEA:10336]

Sub-pathway: succinyl-CoA from 2-oxoglutarate (dehydrogenase route)
Step 1 of 1: dihydrolipoyllysine-residue succinyltransferase (EC 2.3.1.61); oxoglutarate dehydrogenase (succinyl-transferring) (EC 1.2.4.2). Genes: SAMN05421507_101636 (A0A1H0F4L7)
  N(6)-[(R)-dihydrolipoyl]-L-lysyl-[protein] + succinyl-CoA = N(6)-[(R)-S(8)-succinyldihydrolipoyl]-L-lysyl-[protein] + CoA [RHEA:15213]
  N(6)-[(R)-lipoyl]-L-lysyl-[protein] + 2-oxoglutarate + H(+) = N(6)-[(R)-S(8)-succinyldihydrolipoyl]-L-lysyl-[protein] + CO2 [RHEA:12188]

Sub-pathway: succinate from succinyl-CoA (ligase route)
Step 1 of 1: succinate--CoA ligase (ADP-forming) (EC 6.2.1.5); succinate--CoA ligase (GDP-forming) (EC 6.2.1.4). Genes: sucC (SAMN05421507_101352, A0A1H0EFZ5), sucD (SAMN05421507_101353, A0A1H0EG33)
  succinate + ATP + CoA = succinyl-CoA + ADP + phosphate [RHEA:17661]
  GTP + succinate + CoA = succinyl-CoA + GDP + phosphate [RHEA:22120]

Sub-pathway: fumarate from succinate (eukaryal route)
Step 1 of 1: succinate dehydrogenase (EC 1.3.5.1). Genes: SAMN05421507_101419 (A0A1H0ELJ3)
  a quinone + succinate = fumarate + a quinol [RHEA:40523]

Sub-pathway: (S)-malate from fumarate
Step 1 of 1: fumarate hydratase (EC 4.2.1.2). Genes: fumC (SAMN05421507_109159, A0A1H0T751)
  (S)-malate = fumarate + H2O [RHEA:12460]

Not placed at a step:
Other members. Genes: SAMN05421507_12140 (A0A1H0WQ27)
